Ethanolamine degradation in Pseudoxanthobacter soli DSM 19599

Class: Amine and polyamine degradation. Proteins placed by automatic annotation (unreviewed entries).

Member: ethanolamine ammonia-lyase (EC 4.3.1.7). Genes: eutB (SAMN02745172_00256, A0A1M7Z634), eutC (SAMN02745172_00255, A0A1M7Z6Q1)
  ethanolamine = acetaldehyde + NH4(+) [RHEA:15313]
